IMP biosynthesis via salvage pathway in Clavispora lusitaniae ATCC 42720

Class: Purine metabolism. Proteins placed by automatic annotation (unreviewed entries).

Other members. Genes: CLUG_02763 (C4Y2K0)
